Type III secretion system in Pseudidiomarina andamanensis W-5T

Genome GCF_009734345.1 (Gammaproteobacteria); 6 of 37 orthologous groups present.

- FlgN, Flagellar biosynthesis/type III secretory pathway chaperone FlgN (COG3418): D3795_RS08745 (WP_156267978.1, 152 aa)
- MltE, Lytic murein transglycosylase or regulatory protein (may contain LysM/invasin domain), includes type III secretion system proteins IagB/IpgF/YsaH (COG0741): D3795_RS04820 (WP_173020992.1, 535 aa), D3795_RS09100 (WP_156268104.1, 659 aa)
- SctL, Flagellar biosynthesis/Type III secretion system stator protein FliH/YscL/OrgB/HrpE, SctL family (COG1317): D3795_RS08865 (WP_156268022.1, 228 aa)
- SctN, Flagellar biosynthesis/Type III secretion system ATPase FliI/YscN/InvC/EscN, SctN family (COG1157): D3795_RS08860 (WP_156268020.1, 455 aa)
- SctQ, Flagellar biosynthesis/Type III secretion system protein FliN/YscQ/SpaO/HrcQ, SctQ family (COG1886): D3795_RS08835 (WP_156268010.1, 134 aa)
- YlqH, Type III secretion system substrate exporter, FlhB-like (COG2257): D3795_RS08925 (WP_156268042.1, 89 aa)
Not found in this genome: LcrH (COG6021), LcrQ (COG6030), SctA (COG6009), SctB (COG6010), SctD (COG6011), SctE (COG5613), SctF (COG6012), SctG (COG3126), SctI (COG6013), SctJ (COG4669), SctK (COG6014), SctO (COG6015), SctP (COG6016), SctR (COG4790), SctS (COG4794), SctT (COG4791), SctU (COG4792), SctV (COG4789), SctW (COG6017), SycN (COG6023), TyeA (COG6024), YopE (COG6025), YopH (COG5599), YopM (COG4886), YopP (COG6026), YopR (COG6028), YopT (COG6029), YscB (COG6020), YscE (COG6019), YscG (COG6018), YscX (COG6022)
